Organism: Aerococcus sanguinicola. Proteins placed by automatic annotation (unreviewed entries).

Other members. Genes: efp (AWM72_07930, A0A109RDR9)

Pathway: polypeptide chain elongation (protein biosynthesis) in Aerococcus sanguinicola.
